One subsystem of 2572089.3 (emmamglass/PATHGENN), a genome-scale metabolic model of TM7 phylum sp. oral taxon 952: 47 reactions.
The model file names no subsystems; reactions are grouped by the subsystem or pathway that their identifiers have in BiGG, VMH, KEGG or MetaCyc, so a group may be only a fragment of its pathway.

- Deoxycytidine [extracellular] ⇌ Deoxycytidine [cytosol]. deoxycytidine transport via diffusion (extracellular to periplasm), no gene assigned.
- Folate [extracellular] ⇌ Folate [cytosol]. Folate Transport (Plasma Membrane), no gene assigned.
- H2O [extracellular] + D-Ribose [extracellular] + ATP [cytosol] → ADP [cytosol] + Phosphate [cytosol] + H+ [cytosol] + D-Ribose [cytosol]. D-ribose transport out via ABC system (EC 3.A.1.2.-), no gene assigned.
- 2 H+ [extracellular] + 2 L-Leucine [extracellular] ⇌ 2 L-Leucine [cytosol] + 2 H+ [cytosol]. Cotransport of L-leucine and H+, no gene assigned.
- D-Fructose [extracellular] + Phosphoenolpyruvate [cytosol] → Pyruvate [cytosol] + D-fructose-1-phosphate [cytosol]. D-fructose transport via PEP:Pyr PTS (periplasm), no gene assigned.
- Oxaloacetate [extracellular] + H+ [extracellular] + 2 Na+ [extracellular] ⇌ 2 Na+ [cytosol] + CO2 [cytosol] + Pyruvate [cytosol]. Oxaloacetate Decarboxylase (na pump), no gene assigned.
- 2 Cl- [extracellular] + H+ [extracellular] ⇌ 2 Cl- [cytosol] + H+ [cytosol]. Chloride/Proton Antiport, no gene assigned.
- L-Threonine [extracellular] + H2O [extracellular] + ATP [cytosol] → L-Threonine [cytosol] + ADP [cytosol] + Phosphate [cytosol] + H+ [cytosol]. Atp Phosphohydrolase (Polar-Amino-Acid-Importing) (EC 3.6.3.21), no gene assigned.
- Co2+ [extracellular] + H2O [extracellular] + ATP [cytosol] ⇌ ADP [cytosol] + Phosphate [cytosol] + H+ [cytosol] + Co2+ [cytosol]. Rxnbwi-115367.Ce, no gene assigned.
- Nitrite [extracellular] + 3 Ubiquinol-8 [extracellular] + H+ [extracellular] → 3 Ubiquinone-8 [cytosol] + 2 H2O [cytosol] + NH3 [cytosol]. nitrite Reductase (Ubiquinole-8, periplasm), no gene assigned.
- BIOT [extracellular] + H2O [extracellular] + ATP [cytosol] → BIOT [cytosol] + ADP [cytosol] + Phosphate [cytosol] + H+ [cytosol]. Biotin ABC transporter, no gene assigned.
- Ca2+ [extracellular] + H2O [extracellular] + ATP [cytosol] ⇌ Ca2+ [cytosol] + ADP [cytosol] + Phosphate [cytosol] + H+ [cytosol]. calcium efflux  via ABC system (EC 3.6.3.-, 3.6.3.8, 7.2.2.h), no gene assigned.
- Citrulline [extracellular] ⇌ Citrulline [cytosol]. TRANS-RXN-227.cm, no gene assigned.
- Mn2+ [extracellular] ⇌ Mn2+ [cytosol]. manganese transport in via permease (no H+), no gene assigned.
- 2 NADPH [cytosol] + O2 [cytosol] + 14 H+ [cytosol] → 2 H2O [extracellular] + 2 NADP [cytosol] + 12 H+ [extracellular]. Light_rxn_1, no gene assigned.
- 2 L-Methionine [extracellular] + 2 H+ [extracellular] ⇌ 2 L-Methionine [cytosol] + 2 H+ [cytosol]. Cotransport of L-methionine and H+, no gene assigned.
- 3 ADP [cytosol] + 3 Phosphate [extracellular] + 14 H+ [extracellular] ⇌ 3 H2O [cytosol] + 3 ATP [cytosol] + 11 H+ [cytosol]. Light_rxn_2, no gene assigned.
- L-Tyrosine [extracellular] + H2O [extracellular] + ATP [cytosol] → ADP [cytosol] + Phosphate [cytosol] + H+ [cytosol] + L-Tyrosine [cytosol]. ATP phosphohydrolase (polar-amino-acid-importing) (EC 3.6.3.21), no gene assigned.
- L-Tyrosine [extracellular] ⇌ L-Tyrosine [cytosol]. L-tyrosine transport via diffusion (extracellular to periplasm), no gene assigned.
- 2 L-Alanine [extracellular] + 2 H+ [extracellular] ⇌ 2 L-Alanine [cytosol] + 2 H+ [cytosol]. Cotransport of L-alanine and H+, no gene assigned.
- PAN [extracellular] ⇌ PAN [cytosol]. Pantothenate transport via diffusion (extracellular to periplasm), no gene assigned.
- Riboflavin [extracellular] ⇌ Riboflavin [cytosol]. Riboflavin permease, no gene assigned.
- Deoxyadenosine [extracellular] ⇌ Deoxyadenosine [cytosol]. deoxyadenosine transport via diffusion (extracellular to periplasm), no gene assigned.
- GLCN [extracellular] + PQQH2 [extracellular] ⇌ Pyrroloquinoline-quinone [cytosol] + GLCN [cytosol] + 2 H+ [cytosol]. gluconate permease, no gene assigned.
- GLCN [extracellular] ⇌ GLCN [cytosol]. D-gluconate transport via diffusion (extracellular to periplasm), no gene assigned.
- H2O [extracellular] + ATP [cytosol] + L-Asparagine [extracellular] → L-Asparagine [cytosol] + ADP [cytosol] + Phosphate [cytosol] + H+ [cytosol]. L-asparagine transport via ABC system (periplasm) (EC 3.6.3.21), no gene assigned.
- 2 L-Cysteine [extracellular] + 2 H+ [extracellular] ⇌ 2 H+ [cytosol] + 2 L-Cysteine [cytosol]. Cotransport of L-cysteine and H+, no gene assigned.
- L-Tryptophan [extracellular] ⇌ L-Tryptophan [cytosol]. tryptophan uptake, no gene assigned.
- Pyridoxol [extracellular] ⇌ Pyridoxol [cytosol]. Vitamin B6 Transport (Plasma Membrane), no gene assigned.
- Nicotinamide [extracellular] ⇌ Nicotinamide [cytosol]. Nicotinamide Transport, no gene assigned.
- Trithionate [extracellular] + Ubiquinol-8 [extracellular] ⇌ Sulfite [cytosol] + H2S2O3 [cytosol] + Ubiquinone-8 [cytosol]. Trithionate Reductase, no gene assigned.
- 2 L-Phenylalanine [extracellular] + 2 H+ [extracellular] ⇌ 2 L-Phenylalanine [cytosol] + 2 H+ [cytosol]. Cotransport of L-phenylalanine and H+, no gene assigned.
- L-Glutamate [extracellular] + L-Proline [extracellular] ⇌ L-Glutamate [cytosol] + L-Proline [cytosol]. -, no gene assigned.
- L-Glutamate [extracellular] + L-Aspartate [extracellular] ⇌ L-Glutamate [cytosol] + L-Aspartate [cytosol]. aspartate-glutamate peroxisomal shuttle, no gene assigned.
- Sulfate [extracellular] + H+ [extracellular] ⇌ Sulfate [cytosol] + H+ [cytosol]. sulfate transport in via proton symport (EC 2.A.53.-.-), no gene assigned.
- Thiamin [extracellular] + H2O [extracellular] + ATP [cytosol] → ADP [cytosol] + Phosphate [cytosol] + H+ [cytosol] + Thiamin [cytosol]. Thiamine Transport Via Abc System (EC 7.6.2.p), no gene assigned.
- Phosphoenolpyruvate [cytosol] + D-Fructose [extracellular] → Pyruvate [cytosol] + D-fructose-6-phosphate [cytosol]. Fructose transport via PEP:Pyr PTS (f6p generating), no gene assigned.
- 2 L-Histidine [extracellular] + 2 H+ [extracellular] ⇌ 2 L-Histidine [cytosol] + 2 H+ [cytosol]. Cotransport of L-histidine and H+, no gene assigned.
- L-Valine [extracellular] ⇌ L-Valine [cytosol]. Trans-Rxnbwi-115362.Ce.Maizeexp.Val_Val, no gene assigned.
- Mg [extracellular] ⇌ Mg [cytosol]. magnesium transport in/out via permease (no H+) (EC 1.A.35.-.-), no gene assigned.
- Oxalate [extracellular] + 2 H+ [extracellular] ⇌ 2 H+ [cytosol] + Oxalate [cytosol]. Oxalate transport via proton symport, no gene assigned.
- H+ [extracellular] + Nitrate [extracellular] ⇌ H+ [cytosol] + Nitrate [cytosol]. nitrate transport in via proton symport, no gene assigned.
- L-Isoleucine [extracellular] + H2O [extracellular] + ATP [cytosol] → ADP [cytosol] + Phosphate [cytosol] + H+ [cytosol] + L-Isoleucine [cytosol]. Nonpolar-Amino-Acid-Transporting Atpase (EC 3.6.3.22), no gene assigned.
- 2 L-Serine [extracellular] + 2 H+ [extracellular] ⇌ 2 L-Serine [cytosol] + 2 H+ [cytosol]. Cotransport of L-serine and H+, no gene assigned.
- L-Arginine [extracellular] + L-Glutamine [extracellular] ⇌ L-Arginine [cytosol] + L-Glutamine [cytosol]. sodium independent glutamine/arginine exchange, no gene assigned.
- 2 Glycine [extracellular] + 2 H+ [extracellular] ⇌ 2 Glycine [cytosol] + 2 H+ [cytosol]. Cotransport of L-glycine and H+, no gene assigned.
- L-Lysine [extracellular] + H2O [extracellular] + ATP [cytosol] → ADP [cytosol] + Phosphate [cytosol] + L-Lysine [cytosol] + H+ [cytosol]. Atp Phosphohydrolase (Polar-Amino-Acid-Importing) (EC 3.6.3.21), no gene assigned.

Subsystem: Transport